Lipoprotein biosynthesis (signal peptide cleavage) in Modestobacter caceresii

Class: Protein modification. Proteins placed by automatic annotation (unreviewed entries).

Other members. Genes: lspA (IN07_22910, A0A098Y0P1)
